Organism: Lysinibacillus odysseyi 34hs-1 = NBRC 100172. Proteins placed by automatic annotation (unreviewed entries).

Member: acyl phosphate:glycerol-3-phosphate acyltransferase (EC 2.3.1.275). Genes: plsY (CD32_21830, A0A0A3IB10), plsY (CD32_21910, A0A0A3IGK7)
  an acyl phosphate + sn-glycerol 3-phosphate = a 1-acyl-sn-glycero-3-phosphate + phosphate [RHEA:34075]
Member: phosphate acyltransferase (EC 2.3.1.274). Genes: plsX (CD32_03230, A0A0A3IXF6)
  a fatty acyl-[ACP] + phosphate = an acyl phosphate + holo-[ACP] [RHEA:42292]

Pathway: phospholipid metabolism (lipid metabolism) in Lysinibacillus odysseyi 34hs-1 = NBRC 100172.
